Organism: Tripterygium wilfordii
Source: MapMan bin assignment (PLAZA 5.0)

Genes assigned to this bin (1):
- TWI14G0972

MapMan bin: Coenzyme metabolism > tetrapyrrol biosynthesis > protoporphyrin IX formation > coproporphyrinogen III oxidase activities > oxygen-independent coproporphyrinogen III oxidase (HemN)
Identifier: 7.12.4.2.2
Parent bin: Coenzyme metabolism > tetrapyrrol biosynthesis > protoporphyrin IX formation > coproporphyrinogen III oxidase activities
